# Efferocytosis - Zymomonas mobilis subsp. mobilis CP4 = NRRL B-14023
KEGG pathway zmc04148
Organism: Zymomonas mobilis subsp. mobilis CP4 = NRRL B-14023 (Prokaryotes > Bacteria > Alphaproteobacteria > Zymomonas)
Genes are placed on KEGG's reference pathway by orthology. The organism may not use every step.
Class: Cellular Processes > Transport and catabolism

Genes
* arg (A265_00834): Arginase [K01476; EC 3.5.3.1]
* ldc (A265_00297): Lysine/ornithine decarboxylase [K01581; EC 4.1.1.17]
* petA (A265_00357): Ubiquinol-cytochrome c reductase iron-sulfur subunit [K00411; EC 7.1.1.8]
